L-histidine biosynthesis in Collinsella aerofaciens ATCC 25986

Class: Amino-acid biosynthesis. Proteins placed by automatic annotation (unreviewed entries).

Sub-pathway: L-histidine from 5-phospho-alpha-D-ribose 1-diphosphate
Step 2 of 9: phosphoribosyl-ATP diphosphatase (EC 3.6.1.31). Genes: hisE (GXM19_06855, A4EBZ9)
  1-(5-phospho-beta-D-ribosyl)-ATP + H2O = 1-(5-phospho-beta-D-ribosyl)-5'-AMP + diphosphate + H(+) [RHEA:22828]
Step 3 of 9: phosphoribosyl-AMP cyclohydrolase (EC 3.5.4.19); phosphoribosyl-ATP diphosphatase (EC 3.6.1.31). Genes: hisI (GXM19_06860, A4EBZ8)
  1-(5-phospho-beta-D-ribosyl)-5'-AMP + H2O = 1-(5-phospho-beta-D-ribosyl)-5-[(5-phospho-beta-D-ribosylamino)methylideneamino]imidazole-4-carboxamide [RHEA:20049]
  1-(5-phospho-beta-D-ribosyl)-ATP + H2O = 1-(5-phospho-beta-D-ribosyl)-5'-AMP + diphosphate + H(+) [RHEA:22828]
Step 4 of 9: 1-(5-phosphoribosyl)-5-[(5-phosphoribosylamino)methylideneamino]imidazole-4-carboxamide isomerase (EC 5.3.1.16). Genes: hisA (GXM19_06870, A4EBZ6)
  1-(5-phospho-beta-D-ribosyl)-5-[(5-phospho-beta-D-ribosylamino)methylideneamino]imidazole-4-carboxamide = 5-[(5-phospho-1-deoxy-D-ribulos-1-ylimino)methylamino]-1-(5-phospho-beta-D-ribosyl)imidazole-4-carboxamide [RHEA:15469]
Step 5 of 9: imidazole glycerol-phosphate synthase (EC 4.3.2.10). Genes: hisF (GXM19_06865, A4EBZ7)
  5-[(5-phospho-1-deoxy-D-ribulos-1-ylimino)methylamino]-1-(5-phospho-beta-D-ribosyl)imidazole-4-carboxamide + L-glutamine = D-erythro-1-(imidazol-4-yl)glycerol 3-phosphate + 5-amino-1-(5-phospho-beta-D-ribosyl)imidazole-4-carboxamide + L-glutamate + H(+) [RHEA:24793]
Step 5 of 9: imidazole glycerol-phosphate synthase (EC 4.3.2.10); glutaminase (EC 3.5.1.2). Genes: hisH (GXM19_06875, A0A858B5S3)
  5-[(5-phospho-1-deoxy-D-ribulos-1-ylimino)methylamino]-1-(5-phospho-beta-D-ribosyl)imidazole-4-carboxamide + L-glutamine = D-erythro-1-(imidazol-4-yl)glycerol 3-phosphate + 5-amino-1-(5-phospho-beta-D-ribosyl)imidazole-4-carboxamide + L-glutamate + H(+) [RHEA:24793]
  L-glutamine + H2O = L-glutamate + NH4(+) [RHEA:15889]
Step 6 of 9: imidazoleglycerol-phosphate dehydratase (EC 4.2.1.19). Genes: hisB (GXM19_06880, A4EBZ4)
  D-erythro-1-(imidazol-4-yl)glycerol 3-phosphate = 3-(imidazol-4-yl)-2-oxopropyl phosphate + H2O [RHEA:11040]
Step 7 of 9: histidinol-phosphate transaminase (EC 2.6.1.9). Genes: hisC (GXM19_06885, A0A858B5G7)
  L-histidinol phosphate + 2-oxoglutarate = 3-(imidazol-4-yl)-2-oxopropyl phosphate + L-glutamate [RHEA:23744]
Step 8 of 9: histidinol-phosphatase (EC 3.1.3.15). Genes: GXM19_06850 (A0A858B3K7)
  L-histidinol phosphate + H2O = L-histidinol + phosphate [RHEA:14465]
Step 9 of 9: histidinol dehydrogenase (EC 1.1.1.23). Genes: hisD (GXM19_06890, A4EBZ2)
  L-histidinol + 2 NAD(+) + H2O = L-histidine + 2 NADH + 3 H(+) [RHEA:20641]

Not placed at a step:
Other members. Genes: hisZ (GXM19_06895, A4EBZ1)
